Pathway: Fatty acid degradation - Dermabacter jinjuensis
KEGG pathway djj00071
Organism: Dermabacter jinjuensis (Prokaryotes > Bacteria > Actinomycetota > Dermabacter)
Genes are placed on KEGG's reference pathway by orthology. The organism may not use every step.
Class: Metabolism > Lipid metabolism

Reactions:
* Hexadecanoic acid <=> Palmitoyl-CoA. ATP + Hexadecanoic acid + CoA <=> AMP + Palmitoyl-CoA + Diphosphate (R01280, EC 6.2.1.3). Catalysed by long-chain-fatty-acid---CoA ligase: COP05_01690, COP05_04885, COP05_06745.
* Primary alcohol <=> Aldehyde. Primary alcohol + NAD+ <=> Aldehyde + NADH + H+ (R00623, EC 1.1.1.1). Catalysed by acetaldehyde dehydrogenase / alcohol dehydrogenase: COP05_08290.

Modules complete in this genome:
* beta-Oxidation, acyl-CoA synthesis (M00086)
